KBase model GCF_000941075.1: Porphyrin and chlorophyll metabolism
Organism: Mesomycoplasma dispar
16 reactions and 1 gene.
The model file names no subsystems; reactions are grouped by the subsystem or pathway that their identifiers have in BiGG, VMH, KEGG or MetaCyc, so a group may be only a fragment of its pathway.

1. L-Glutamate:tRNA(Glu) ligase (AMP-forming), EC 6.1.1.17, 6.1.1.24
   ATP + L-Glutamate + tRNA-Glu => PPi + AMP + H+ + L-Glutamyl-tRNA-Glu  (cytosol)
   Genes: MDIS_RS00970

2. Nicotinate-nucleotide:dimethylbenzimidazole phospho-D-ribosyltransferase, EC 2.4.2.21
   Nicotinate ribonucleotide + Dimethylbenzimidazole => H+ + Niacin + alpha-Ribazole 5'-phosphate  (cytosol)

3. alpha-ribazole 5-phosphate phosphatase, EC 3.1.3.73
   H2O + alpha-Ribazole 5'-phosphate => Phosphate + alpha-Ribazole  (cytosol)

4. Adenosylcobalamin 5'-phosphate synthase, EC 2.7.8.26
   alpha-Ribazole + Adenosylcobinamide-GDP => H+ + GMP + Calomide  (cytosol)

5. Fe(II):oxygen oxidoreductase, EC 1.16.3.1
   2 H2O + 4 fe3 => O2 + 4 H+ + 4 Fe2+  (cytosol)

6. S-Adenosyl-L-methionine:uroporphyrin-III C-methyltransferase, EC 4.99.1.4
   Sirohydrochlorin + Fe2+ => 2 H+ + Siroheme  (cytosol)

7. protoheme ferro-lyase (protoporphyrin-forming), EC 4.99.1.1
   Protoporphyrin + Fe2+ => Heme + 2 H+  (cytosol)

8. ATP:cobinamide Cobeta-adenosyltransferase, EC 2.5.1.17
   ATP + H+ + Cobinamide => Triphosphate + Adenosyl cobinamide  (cytosol)

9. Adenosyl cobinamide kinase, EC 2.7.1.156
   ATP + Adenosyl cobinamide => ADP + H+ + Adenosyl cobinamide phosphate  (cytosol)

10. Adenosyl cobinamide phosphate guanyltransferase, EC 2.7.7.62
   GTP + Adenosyl cobinamide phosphate => PPi + H+ + Adenosylcobinamide-GDP  (cytosol)

11. 5-aminolevulinate hydro-lyase (adding 5-aminolevulinate and cyclizing; porphobilinogen-forming), EC 4.2.1.24
   2 5-Aminolevulinate => 2 H2O + H+ + Porphobilinogen  (cytosol)

12. porphobilinogen:(4-[2-carboxyethyl]-3-[carboxymethyl]pyrrol-2-yl)methyltransferase (hydrolysing), EC 2.5.1.61, 4.3.1.8
   H2O + 4 Porphobilinogen => 4 NH3 + Hydroxymethylbilane  (cytosol)

13. Hydroxymethylbilane hydro-lyase(cyclizing), EC 4.2.1.75
   Hydroxymethylbilane => H2O + UroporphyrinogenIII  (cytosol)

14. S-Adenosyl-L-methionine:uroporphyrin-III C-methyltransferase, EC 2.1.1.107
   2 S-Adenosyl-L-methionine + UroporphyrinogenIII => 2 S-Adenosyl-homocysteine + H+ + Precorrin 2  (cytosol)

15. S-Adenosyl-L-methionine:uroporphyrin-III C-methyltransferase, EC 1.3.1.76
   NAD + Precorrin 2 => NADH + 2 H+ + Sirohydrochlorin  (cytosol)

16. Uroporphyrinogen-III carboxy-lyase, EC 4.1.1.37
   4 H+ + UroporphyrinogenIII => 4 CO2 + CoproporphyrinogenIII  (cytosol)